# Protein modification > phosphorylation > AGC kinase superfamily > AGC-VII/NDR kinase

Organism: Galdieria sulphuraria
Source: MapMan bin assignment (Mercator4 X4, Ensembl Plants 39)

Genes assigned to this bin (1):
- Gasu_10180 (serine/threonine protein kinase)

Identifier: 18.8.6.4
Parent bin: Protein modification > phosphorylation > AGC kinase superfamily
